Gut microbiome atlas model msp_0510: Streptomycin biosynthesis
Organism: [Clostridium] glycyrrhizinilyticum (metagenomic species pangenome msp_0510)
7 reactions.
The model file names no subsystems; reactions are grouped by the subsystem or pathway that their identifiers have in BiGG, VMH, KEGG or MetaCyc, so a group may be only a fragment of its pathway.

reaction | equation | compartment | EC | gene rule | PMID
rxn00216: ATP:D-glucose 6-phosphotransferase | ATP + D-Glucose → ADP + D-glucose-6-phosphate | cytosol | 2.7.1.1, 2.7.1.2 | - | -
rxn00879: myo-Inositol:NAD+ 2-oxidoreductase | NADH + H+ + 2-Inosose → NAD + L-Inositol | cytosol | 1.1.1.18 | - | -
rxn00883: 1D-myo-Inositol 3-phosphate phosphahydrolase | H2O + Inositol 3-phosphate → Phosphate + H+ + L-Inositol | cytosol | 3.1.3.25 | - | -
rxn01675: dTTP:alpha-D-glucose-1-phosphate thymidylyltransferase | Glucose-1-phosphate + TTP ⇌ PPi + dTDPglucose | cytosol | 2.7.7.24, 2.7.7.33 | - | -
rxn01997: dTDPglucose 4,6-hydro-lyase | dTDPglucose → H2O + dTDP-4-oxo-6-deoxy-D-glucose | cytosol | 4.2.1.46 | - | -
rxn02000: dTDP-4-dehydro-6-deoxy-D-glucose 3,5-epimerase | dTDP-4-oxo-6-deoxy-D-glucose ⇌ dTDP-4-oxo-L-rhamnose | cytosol | 5.1.3.13 | - | -
rxn02003: dTDP-6-deoxy-L-mannose:NADP+ 4-oxidoreductase | NADPH + H+ + dTDP-4-oxo-L-rhamnose → NADP + dTDP-rhamnose | cytosol | 1.1.1.133 | - | -